A KEGG organism pathway
Organism: Anaerocolumna cellulosilytica (Prokaryotes > Bacteria > Clostridia > Anaerocolumna)
The steps and any description are KEGG's general ones. This genome's genes are matched to them by orthology.

[Genes]
- acsn021_31890: enolase [K01689; EC 4.2.1.11]
- eno (acsn021_35390): enolase [K01689; EC 4.2.1.11]
- pnp (acsn021_27280): polyribonucleotide nucleotidyltransferase [K00962; EC 2.7.7.8]
- rnr (acsn021_32480): ribonuclease R [K12573; EC 3.1.13.1]
- dbpA (acsn021_17560): ATP-dependent RNA helicase DbpA [K05592; EC 5.6.2.7]
- acsn021_43480: RNA helicase [K05592; EC 5.6.2.7]
- acsn021_04710: ATP-dependent DNA helicase RecG [K03654; EC 5.6.2.4]
- rho (acsn021_40450): transcription termination factor Rho [K03628]
- rny (acsn021_28930): ribonuclease Y [K18682; EC 3.1.-.-]
- rnj (acsn021_25060): ribonuclease J [K12574; EC 3.1.-.-]
- pfkA (acsn021_05600): ATP-dependent 6-phosphofructokinase [K00850; EC 2.7.1.11]
- dnaK (acsn021_25180): chaperone protein DnaK [K04043]
- groL_1 (acsn021_18880): 60 kDa chaperonin [K04077; EC 5.6.1.7]
- groL_2 (acsn021_38270): 60 kDa chaperonin [K04077; EC 5.6.1.7]
- ppk (acsn021_34900): polyphosphate kinase [K00937; EC 2.7.4.1]

This pathway is RNA degradation - Anaerocolumna cellulosilytica.
KEGG pathway acel03018
Class: Genetic Information Processing > Folding, sorting and degradation
